Lj0g3v0116349 targets (part 3 of 3)
Lotus japonicus, PlantRegMap

Method: promoter scan with the factor's binding motif, no further support

Genes with the motif in their promoter, continued:
Lj3g3v1297030, Lj3g3v1297190, Lj3g3v1297200, Lj3g3v1297210, Lj3g3v1297230, Lj3g3v1297250, Lj3g3v1313790, Lj3g3v1314800, Lj3g3v1339060, Lj3g3v1340290, Lj3g3v1340340, Lj3g3v1340350, Lj3g3v1340410, Lj3g3v1377990, Lj3g3v1378000, Lj3g3v1379440, Lj3g3v1393750, Lj3g3v1393760, Lj3g3v1393800, Lj3g3v1393810, Lj3g3v1403840, Lj3g3v1403950, Lj3g3v1403980, Lj3g3v1404010, Lj3g3v1404090,
Lj3g3v1407340, Lj3g3v1407370, Lj3g3v1407390, Lj3g3v1407430, Lj3g3v1411760, Lj3g3v1422950, Lj3g3v1441430, Lj3g3v1461450, Lj3g3v1473580, Lj3g3v1475660, Lj3g3v1475800, Lj3g3v1528120, Lj3g3v1546580, Lj3g3v1570170, Lj3g3v1581530, Lj3g3v1581610, Lj3g3v1591630, Lj3g3v1591640, Lj3g3v1602750, Lj3g3v1602770, Lj3g3v1602780, Lj3g3v1604030, Lj3g3v1604060, Lj3g3v1605080, Lj3g3v1616160,
Lj3g3v1617190, Lj3g3v1631730, Lj3g3v1631750, Lj3g3v1631900, Lj3g3v1631910, Lj3g3v1631940, Lj3g3v1642190, Lj3g3v1652390, Lj3g3v1664580, Lj3g3v1666000, Lj3g3v1666200, Lj3g3v1667280, Lj3g3v1684640, Lj3g3v1729030, Lj3g3v1729040, Lj3g3v1729170, Lj3g3v1739330, Lj3g3v1770600, Lj3g3v1770610, Lj3g3v1770630, Lj3g3v1770710, Lj3g3v1770820, Lj3g3v1774050, Lj3g3v1774160, Lj3g3v1788970,
Lj3g3v1820540, Lj3g3v1820810, Lj3g3v1832020, Lj3g3v1834150, Lj3g3v1834210, Lj3g3v1834220, Lj3g3v1855630, Lj3g3v1855640, Lj3g3v1855680, Lj3g3v1876060, Lj3g3v1876070, Lj3g3v1876200, Lj3g3v1876210, Lj3g3v1876220, Lj3g3v1906470, Lj3g3v1906560, Lj3g3v1918720, Lj3g3v1933100, Lj3g3v1953300, Lj3g3v1953310, Lj3g3v1953330, Lj3g3v1953350, Lj3g3v1953470, Lj3g3v1953480, Lj3g3v1953540,
Lj3g3v1953550, Lj3g3v1953560, Lj3g3v1955710, Lj3g3v1956730, Lj3g3v1957910, Lj3g3v1959010, Lj3g3v1959020, Lj3g3v1981150, Lj3g3v1981280, Lj3g3v1982310, Lj3g3v1983380, Lj3g3v1983390, Lj3g3v1983400, Lj3g3v1983510, Lj3g3v1983520, Lj3g3v1993690, Lj3g3v1993730, Lj3g3v1993750, Lj3g3v1993770, Lj3g3v1993790, Lj3g3v1993810, Lj3g3v1993830, Lj3g3v2027040, Lj3g3v2027310, Lj3g3v2027420,
Lj3g3v2027510, Lj3g3v2038570, Lj3g3v2038590, Lj3g3v2038700, Lj3g3v2040170, Lj3g3v2054350, Lj3g3v2054390, Lj3g3v2058580, Lj3g3v2062690, Lj3g3v2075880, Lj3g3v2085930, Lj3g3v2170520, Lj3g3v2172640, Lj3g3v2185860, Lj3g3v2210320, Lj3g3v2210340, Lj3g3v2210370, Lj3g3v2210380, Lj3g3v2210440, Lj3g3v2236890, Lj3g3v2236900, Lj3g3v2247040, Lj3g3v2247150, Lj3g3v2285480, Lj3g3v2285490,
Lj3g3v2296580, Lj3g3v2315310, Lj3g3v2315390, Lj3g3v2315500, Lj3g3v2316670, Lj3g3v2317920, Lj3g3v2318350, Lj3g3v2320750, Lj3g3v2340910, Lj3g3v2341020, Lj3g3v2341030, Lj3g3v2341040, Lj3g3v2341050, Lj3g3v2341060, Lj3g3v2341070, Lj3g3v2388630, Lj3g3v2388750, Lj3g3v2441710, Lj3g3v2442120, Lj3g3v2443200, Lj3g3v2443260, Lj3g3v2453350, Lj3g3v2466480, Lj3g3v2477610, Lj3g3v2477710,
Lj3g3v2480960, Lj3g3v2481990, Lj3g3v2484060, Lj3g3v2484070, Lj3g3v2515290, Lj3g3v2515470, Lj3g3v2517930, Lj3g3v2520100, Lj3g3v2563430, Lj3g3v2564450, Lj3g3v2575510, Lj3g3v2575520, Lj3g3v2575640, Lj3g3v2575770, Lj3g3v2575970, Lj3g3v2575990, Lj3g3v2576450, Lj3g3v2576610, Lj3g3v2576710, Lj3g3v2576820, Lj3g3v2576840, Lj3g3v2577200, Lj3g3v2577210, Lj3g3v2660930, Lj3g3v2660950,
Lj3g3v2661300, Lj3g3v2661910, Lj3g3v2661930, Lj3g3v2661960, Lj3g3v2661980, Lj3g3v2664330, Lj3g3v2664380, Lj3g3v2691710, Lj3g3v2691740, Lj3g3v2692950, Lj3g3v2692960, Lj3g3v2693070, Lj3g3v2693140, Lj3g3v2693320, Lj3g3v2693350, Lj3g3v2693410, Lj3g3v2693420, Lj3g3v2693430, Lj3g3v2693480, Lj3g3v2722480, Lj3g3v2735180, Lj3g3v2737480, Lj3g3v2737590, Lj3g3v2738610, Lj3g3v2742970,
Lj3g3v2742990, Lj3g3v2743000, Lj3g3v2743010, Lj3g3v2807870, Lj3g3v2807880, Lj3g3v2807890, Lj3g3v2809140, Lj3g3v2809890, Lj3g3v2850080, Lj3g3v2850100, Lj3g3v2873620, Lj3g3v2873630, Lj3g3v2886950, Lj3g3v2887120, Lj3g3v2887130, Lj3g3v2904040, Lj3g3v2904060, Lj3g3v2906200, Lj3g3v2909730, Lj3g3v2921050, Lj3g3v2921090, Lj3g3v2926260, Lj3g3v2949670, Lj3g3v3006140, Lj3g3v3006420,
Lj3g3v3006450, Lj3g3v3016620, Lj3g3v3026810, Lj3g3v3031050, Lj3g3v3032060, Lj3g3v3033150, Lj3g3v3043320, Lj3g3v3056610, Lj3g3v3056620, Lj3g3v3056690, Lj3g3v3056700, Lj3g3v3056720, Lj3g3v3056820, Lj3g3v3056830, Lj3g3v3056860, Lj3g3v3068990, Lj3g3v3085790, Lj3g3v3085810, Lj3g3v3087220, Lj3g3v3097570, Lj3g3v3118700, Lj3g3v3118710, Lj3g3v3154020, Lj3g3v3155150, Lj3g3v3189710,
Lj3g3v3213270, Lj3g3v3235400, Lj3g3v3236500, Lj3g3v3236550, Lj3g3v3236680, Lj3g3v3236720, Lj3g3v3236730, Lj3g3v3261480, Lj3g3v3261490, Lj3g3v3261500, Lj3g3v3314930, Lj3g3v3337540, Lj3g3v3337550, Lj3g3v3337560, Lj3g3v3337580, Lj3g3v3337610, Lj3g3v3337630, Lj3g3v3337640, Lj3g3v3338560, Lj3g3v3338600, Lj3g3v3363510, Lj3g3v3363520, Lj3g3v3375960, Lj3g3v3375970, Lj3g3v3376350,
Lj3g3v3386650, Lj3g3v3406920, Lj3g3v3430220, Lj3g3v3475640, Lj3g3v3476810, Lj3g3v3500130, Lj3g3v3510270, Lj3g3v3510290, Lj3g3v3513410, Lj3g3v3513700, Lj3g3v3513790, Lj3g3v3523850, Lj3g3v3525950, Lj3g3v3527320, Lj3g3v3541690, Lj3g3v3541710, Lj3g3v3541720, Lj3g3v3553960, Lj3g3v3557040, Lj3g3v3557050, Lj3g3v3613600, Lj3g3v3627840, Lj3g3v3627860, Lj3g3v3638950, Lj3g3v3639010,
Lj3g3v3639020, Lj3g3v3639030, Lj3g3v3639120, Lj3g3v3639200, Lj3g3v3639410, Lj3g3v3639570, Lj3g3v3639700, Lj3g3v3639720, Lj3g3v3639730, Lj3g3v3639850, Lj3g3v3640120, Lj3g3v3689950, Lj3g3v3690040, Lj3g3v3690080, Lj3g3v3690090, Lj3g3v3690100, Lj3g3v3700170, Lj3g3v3737700, Lj3g3v3747850, Lj3g3v3752140, Lj3g3v3752330, Lj3g3v3753340, Lj3g3v3755430, Lj3g3v3765480, Lj3g3v3765490,
Lj3g3v3765520, Lj4g3v0014330, Lj4g3v0015340, Lj4g3v0037540, Lj4g3v0037560, Lj4g3v0072320, Lj4g3v0072440, Lj4g3v0072460, Lj4g3v0073480, Lj4g3v0073500, Lj4g3v0073510, Lj4g3v0073530, Lj4g3v0073540, Lj4g3v0073710, Lj4g3v0096280, Lj4g3v0119590, Lj4g3v0119800, Lj4g3v0119850, Lj4g3v0119910, Lj4g3v0120000, Lj4g3v0120020, Lj4g3v0120030, Lj4g3v0120270, Lj4g3v0120280, Lj4g3v0120320,
Lj4g3v0120380, Lj4g3v0133530, Lj4g3v0133560, Lj4g3v0136690, Lj4g3v0137760, Lj4g3v0148810, Lj4g3v0149430, Lj4g3v0151590, Lj4g3v0153780, Lj4g3v0153820, Lj4g3v0166220, Lj4g3v0177480, Lj4g3v0177640, Lj4g3v0188670, Lj4g3v0188680, Lj4g3v0189920, Lj4g3v0189960, Lj4g3v0189970, Lj4g3v0244060, Lj4g3v0256550, Lj4g3v0281020, Lj4g3v0299440, Lj4g3v0334730, Lj4g3v0335760, Lj4g3v0336300,
Lj4g3v0336350, Lj4g3v0336360, Lj4g3v0336470, Lj4g3v0336600, Lj4g3v0336830, Lj4g3v0336870, Lj4g3v0338110, Lj4g3v0340850, Lj4g3v0340890, Lj4g3v0341040, Lj4g3v0365680, Lj4g3v0386050, Lj4g3v0386220, Lj4g3v0409480, Lj4g3v0409550, Lj4g3v0423110, Lj4g3v0423150, Lj4g3v0423160, Lj4g3v0445540, Lj4g3v0448950, Lj4g3v0450110, Lj4g3v0450150, Lj4g3v0450160, Lj4g3v0450170, Lj4g3v0450260,
Lj4g3v0450280, Lj4g3v0450370, Lj4g3v0450500, Lj4g3v0450510, Lj4g3v0450650, Lj4g3v0450760, Lj4g3v0451270, Lj4g3v0462400, Lj4g3v0462530, Lj4g3v0462640, Lj4g3v0462670, Lj4g3v0462680, Lj4g3v0462690, Lj4g3v0462710, Lj4g3v0462720, Lj4g3v0462740, Lj4g3v0473200, Lj4g3v0473360, Lj4g3v0473420, Lj4g3v0473510, Lj4g3v0483960, Lj4g3v0484360, Lj4g3v0484370, Lj4g3v0484390, Lj4g3v0484520,
Lj4g3v0484910, Lj4g3v0485140, Lj4g3v0485270, Lj4g3v0485410, Lj4g3v0485600, Lj4g3v0485610, Lj4g3v0485680, Lj4g3v0485860, Lj4g3v0485930, Lj4g3v0485940, Lj4g3v0496550, Lj4g3v0496780, Lj4g3v0509030, Lj4g3v0510080, Lj4g3v0510220, Lj4g3v0537660, Lj4g3v0575250, Lj4g3v0575360, Lj4g3v0575430, Lj4g3v0575570, Lj4g3v0586760, Lj4g3v0586790, Lj4g3v0587820, Lj4g3v0609900, Lj4g3v0619990,
Lj4g3v0620040, Lj4g3v0620090, Lj4g3v0620110, Lj4g3v0620290, Lj4g3v0620530, Lj4g3v0620780, Lj4g3v0630860, Lj4g3v0630870, Lj4g3v0630890, Lj4g3v0631060, Lj4g3v0631070, Lj4g3v0631080, Lj4g3v0632200, Lj4g3v0633250, Lj4g3v0633260, Lj4g3v0633480, Lj4g3v0644090, Lj4g3v0644100, Lj4g3v0654140, Lj4g3v0654150, Lj4g3v0654190, Lj4g3v0654200, Lj4g3v0654210, Lj4g3v0654240, Lj4g3v0654280,
Lj4g3v0654310, Lj4g3v0654320, Lj4g3v0654420, Lj4g3v0654470, Lj4g3v0654670, Lj4g3v0654840, Lj4g3v0668010, Lj4g3v0668150, Lj4g3v0668170, Lj4g3v0668240, Lj4g3v0668290, Lj4g3v0669490, Lj4g3v0669500, Lj4g3v0669510, Lj4g3v0669580, Lj4g3v0669660, Lj4g3v0669810, Lj4g3v0684190, Lj4g3v0686480, Lj4g3v0686560, Lj4g3v0709680, Lj4g3v0756970, Lj4g3v0758010, Lj4g3v0758020, Lj4g3v0758030,
Lj4g3v0758340, Lj4g3v0758350, Lj4g3v0768490, Lj4g3v0769750, Lj4g3v0770840, Lj4g3v0770880, Lj4g3v0770890, Lj4g3v0770910, Lj4g3v0771030, Lj4g3v0771140, Lj4g3v0783210, Lj4g3v0793250, Lj4g3v0793260, Lj4g3v0793280, Lj4g3v0816850, Lj4g3v0843260, Lj4g3v0843280, Lj4g3v0866430, Lj4g3v0867530, Lj4g3v0877630, Lj4g3v0877640, Lj4g3v0877670, Lj4g3v0877810, Lj4g3v0879020, Lj4g3v0879070,
Lj4g3v0879120, Lj4g3v0879140, Lj4g3v0879180, Lj4g3v0879200, Lj4g3v0879210, Lj4g3v0880280, Lj4g3v0911390, Lj4g3v0938830, Lj4g3v0962290, Lj4g3v0974400, Lj4g3v0975520, Lj4g3v0985590, Lj4g3v0985710, Lj4g3v0987810, Lj4g3v0987820, Lj4g3v0998900, Lj4g3v0998910, Lj4g3v1037750, Lj4g3v1062170, Lj4g3v1062220, Lj4g3v1073430, Lj4g3v1073580, Lj4g3v1073620, Lj4g3v1083890, Lj4g3v1083910,
Lj4g3v1090510, Lj4g3v1090530, Lj4g3v1097270, Lj4g3v1097310, Lj4g3v1107410, Lj4g3v1107550, Lj4g3v1107560, Lj4g3v1107570, Lj4g3v1107980, Lj4g3v1108090, Lj4g3v1108350, Lj4g3v1140660, Lj4g3v1141710, Lj4g3v1141730, Lj4g3v1151880, Lj4g3v1153010, Lj4g3v1153100, Lj4g3v1153110, Lj4g3v1154480, Lj4g3v1156590, Lj4g3v1202060, Lj4g3v1202070, Lj4g3v1202150, Lj4g3v1202210, Lj4g3v1212390,
Lj4g3v1212430, Lj4g3v1214790, Lj4g3v1215080, Lj4g3v1223660, Lj4g3v1223740, Lj4g3v1223750, Lj4g3v1223760, Lj4g3v1223830, Lj4g3v1235940, Lj4g3v1259110, Lj4g3v1259130, Lj4g3v1261360, Lj4g3v1273470, Lj4g3v1273500, Lj4g3v1286080, Lj4g3v1286120, Lj4g3v1286130, Lj4g3v1286140, Lj4g3v1286180, Lj4g3v1288460, Lj4g3v1303730, Lj4g3v1303740, Lj4g3v1314920, Lj4g3v1314990, Lj4g3v1315010,
Lj4g3v1315020, Lj4g3v1316330, Lj4g3v1327680, Lj4g3v1327690, Lj4g3v1329090, Lj4g3v1329150, Lj4g3v1329670, Lj4g3v1329690, Lj4g3v1329720, Lj4g3v1329730, Lj4g3v1330360, Lj4g3v1330580, Lj4g3v1330590, Lj4g3v1331720, Lj4g3v1333360, Lj4g3v1333540, Lj4g3v1333640, Lj4g3v1334780, Lj4g3v1334930, Lj4g3v1335240, Lj4g3v1335360, Lj4g3v1335370, Lj4g3v1335380, Lj4g3v1335400, Lj4g3v1335580,
Lj4g3v1345710, Lj4g3v1345750, Lj4g3v1345760, Lj4g3v1388230, Lj4g3v1388290, Lj4g3v1388380, Lj4g3v1388430, Lj4g3v1388440, Lj4g3v1388630, Lj4g3v1388660, Lj4g3v1388910, Lj4g3v1388920, Lj4g3v1388940, Lj4g3v1389160, Lj4g3v1389200, Lj4g3v1399950, Lj4g3v1399960, Lj4g3v1428540, Lj4g3v1440770, Lj4g3v1440780, Lj4g3v1440930, Lj4g3v1474150, Lj4g3v1489350, Lj4g3v1512570, Lj4g3v1514850,
Lj4g3v1534910, Lj4g3v1534980, Lj4g3v1538280, Lj4g3v1539290, Lj4g3v1539400, Lj4g3v1539410, Lj4g3v1559460, Lj4g3v1561580, Lj4g3v1586950, Lj4g3v1596990, Lj4g3v1599270, Lj4g3v1599320, Lj4g3v1635460, Lj4g3v1645590, Lj4g3v1658860, Lj4g3v1658870, Lj4g3v1682040, Lj4g3v1683060, Lj4g3v1683210, Lj4g3v1708630, Lj4g3v1719690, Lj4g3v1719800, Lj4g3v1720860, Lj4g3v1720870, Lj4g3v1720880,
Lj4g3v1720890, Lj4g3v1725050, Lj4g3v1748320, Lj4g3v1788170, Lj4g3v1800240, Lj4g3v1813490, Lj4g3v1813510, Lj4g3v1843650, Lj4g3v1876890, Lj4g3v1877050, Lj4g3v1877090, Lj4g3v1880650, Lj4g3v1880800, Lj4g3v1880980, Lj4g3v1881000, Lj4g3v1881070, Lj4g3v1881200, Lj4g3v1881260, Lj4g3v1881600, Lj4g3v1881610, Lj4g3v1881710, Lj4g3v1881860, Lj4g3v1881870, Lj4g3v1881970, Lj4g3v1893090,
Lj4g3v1893190, Lj4g3v1894740, Lj4g3v1896180, Lj4g3v1897830, Lj4g3v1898860, Lj4g3v1920950, Lj4g3v1933240, Lj4g3v1934510, Lj4g3v1968810, Lj4g3v1970870, Lj4g3v1971910, Lj4g3v1972100, Lj4g3v1983460, Lj4g3v1983580, Lj4g3v1983680, Lj4g3v1983690, Lj4g3v2002950, Lj4g3v2015140, Lj4g3v2017250, Lj4g3v2020330, Lj4g3v2020340, Lj4g3v2020350, Lj4g3v2020420, Lj4g3v2020430, Lj4g3v2021640,
Lj4g3v2023760, Lj4g3v2023950, Lj4g3v2046240, Lj4g3v2081480.3, Lj4g3v2091490, Lj4g3v2093650, Lj4g3v2096040, Lj4g3v2118280, Lj4g3v2120410, Lj4g3v2120460, Lj4g3v2120590, Lj4g3v2121690, Lj4g3v2139200, Lj4g3v2139650, Lj4g3v2139990, Lj4g3v2140140, Lj4g3v2140230, Lj4g3v2141360, Lj4g3v2151420, Lj4g3v2172480, Lj4g3v2191460, Lj4g3v2191480, Lj4g3v2193560, Lj4g3v2214810, Lj4g3v2214830,
Lj4g3v2214880, Lj4g3v2215050, Lj4g3v2215150, Lj4g3v2215240, Lj4g3v2215290, Lj4g3v2215300, Lj4g3v2215440, Lj4g3v2249040, Lj4g3v2252440, Lj4g3v2253650, Lj4g3v2263980, Lj4g3v2265220, Lj4g3v2265230, Lj4g3v2265240, Lj4g3v2265250, Lj4g3v2267480, Lj4g3v2293380, Lj4g3v2295730, Lj4g3v2298200, Lj4g3v2313580, Lj4g3v2313590, Lj4g3v2313620, Lj4g3v2325780, Lj4g3v2325810, Lj4g3v2337960,
Lj4g3v2348000, Lj4g3v2371610, Lj4g3v2375030, Lj4g3v2375040, Lj4g3v2376220, Lj4g3v2378360, Lj4g3v2400650, Lj4g3v2400680, Lj4g3v2400860, Lj4g3v2401170, Lj4g3v2406420, Lj4g3v2406430, Lj4g3v2406440, Lj4g3v2434970, Lj4g3v2436030, Lj4g3v2501640, Lj4g3v2523910, Lj4g3v2524940, Lj4g3v2524960, Lj4g3v2527070, Lj4g3v2573650, Lj4g3v2573660, Lj4g3v2573960, Lj4g3v2578210, Lj4g3v2578290,
Lj4g3v2579320, Lj4g3v2580380, Lj4g3v2603590, Lj4g3v2603720, Lj4g3v2603780, Lj4g3v2603790, Lj4g3v2604240, Lj4g3v2605950, Lj4g3v2616120, Lj4g3v2618310, Lj4g3v2618510, Lj4g3v2628770, Lj4g3v2628850, Lj4g3v2641060, Lj4g3v2655220, Lj4g3v2655230, Lj4g3v2691860, Lj4g3v2692070, Lj4g3v2692350, Lj4g3v2692480, Lj4g3v2704750, Lj4g3v2716980, Lj4g3v2717070, Lj4g3v2728250, Lj4g3v2728260,
Lj4g3v2730440, Lj4g3v2742700, Lj4g3v2742850, Lj4g3v2754280, Lj4g3v2754350, Lj4g3v2765490, Lj4g3v2775620, Lj4g3v2785670, Lj4g3v2785730, Lj4g3v2788050, Lj4g3v2800430, Lj4g3v2801610, Lj4g3v2803790, Lj4g3v2819910, Lj4g3v2819970, Lj4g3v2820000, Lj4g3v2820010, Lj4g3v2825510, Lj4g3v2827940, Lj4g3v2834070, Lj4g3v2859530, Lj4g3v2860610, Lj4g3v2860640, Lj4g3v2916480, Lj4g3v2917640,
Lj4g3v2917670, Lj4g3v2963420, Lj4g3v2963440, Lj4g3v2963450, Lj4g3v2963460, Lj4g3v2976840, Lj4g3v2976910, Lj4g3v2989040, Lj4g3v2989060, Lj4g3v2991210, Lj4g3v3002350, Lj4g3v3002410, Lj4g3v3014400, Lj4g3v3014480, Lj4g3v3014580, Lj4g3v3014590, Lj4g3v3014690, Lj4g3v3015240, Lj4g3v3015250, Lj4g3v3015260, Lj4g3v3019480, Lj4g3v3059260, Lj4g3v3061540, Lj4g3v3071670, Lj4g3v3099230,
Lj4g3v3099240, Lj4g3v3099320, Lj4g3v3112950, Lj4g3v3113130, Lj4g3v3113250, Lj4g3v3113430, Lj4g3v3113440, Lj4g3v3113650, Lj4g3v3113780, Lj4g3v3114540, Lj4g3v3114820, Lj4g3v3114850, Lj4g3v3114860, Lj5g3v0035310, Lj5g3v0085040, Lj5g3v0085130, Lj5g3v0085150, Lj5g3v0085160, Lj5g3v0085170, Lj5g3v0091550, Lj5g3v0104830, Lj5g3v0108360, Lj5g3v0108670, Lj5g3v0155470, Lj5g3v0175600.2,
Lj5g3v0186640, Lj5g3v0196860, Lj5g3v0196920, Lj5g3v0197030, Lj5g3v0218100, Lj5g3v0218110, Lj5g3v0255670, Lj5g3v0255680, Lj5g3v0255690, Lj5g3v0255710, Lj5g3v0255740, Lj5g3v0255750, Lj5g3v0279340, Lj5g3v0279370, Lj5g3v0290600, Lj5g3v0296100, Lj5g3v0308890, Lj5g3v0308900, Lj5g3v0308940, Lj5g3v0308950, Lj5g3v0308960, Lj5g3v0308990, Lj5g3v0309030, Lj5g3v0310320, Lj5g3v0322390,
Lj5g3v0322410, Lj5g3v0380110, Lj5g3v0391430, Lj5g3v0391440, Lj5g3v0402700, Lj5g3v0402710, Lj5g3v0403740, Lj5g3v0403750, Lj5g3v0404920, Lj5g3v0404930, Lj5g3v0405030, Lj5g3v0406130, Lj5g3v0407200, Lj5g3v0407210, Lj5g3v0433700, Lj5g3v0434860, Lj5g3v0465960, Lj5g3v0466010, Lj5g3v0466020, Lj5g3v0468090, Lj5g3v0471380, Lj5g3v0471390, Lj5g3v0483850, Lj5g3v0508040, Lj5g3v0508150,
Lj5g3v0509670, Lj5g3v0509680, Lj5g3v0510980, Lj5g3v0511010, Lj5g3v0521130, Lj5g3v0525270, Lj5g3v0526320, Lj5g3v0526390, Lj5g3v0526400, Lj5g3v0526430, Lj5g3v0526440, Lj5g3v0526540, Lj5g3v0526580, Lj5g3v0526590, Lj5g3v0528670, Lj5g3v0528680, Lj5g3v0528760, Lj5g3v0528780, Lj5g3v0528980, Lj5g3v0529280, Lj5g3v0529290, Lj5g3v0529510, Lj5g3v0539630, Lj5g3v0539660, Lj5g3v0539680,
Lj5g3v0540000, Lj5g3v0540110, Lj5g3v0586540, Lj5g3v0612020, Lj5g3v0613230, Lj5g3v0614280, Lj5g3v0614300, Lj5g3v0614310, Lj5g3v0614850, Lj5g3v0615100, Lj5g3v0615260, Lj5g3v0615330, Lj5g3v0615450, Lj5g3v0615460, Lj5g3v0615470, Lj5g3v0615550, Lj5g3v0615650, Lj5g3v0615720, Lj5g3v0615730, Lj5g3v0615750, Lj5g3v0615760, Lj5g3v0615770, Lj5g3v0615850, Lj5g3v0615860, Lj5g3v0615900,
Lj5g3v0615920, Lj5g3v0616090, Lj5g3v0616100, Lj5g3v0616130, Lj5g3v0616160, Lj5g3v0616250, Lj5g3v0616260, Lj5g3v0616380, Lj5g3v0616410, Lj5g3v0626620, Lj5g3v0627070, Lj5g3v0641390, Lj5g3v0642680, Lj5g3v0642690, Lj5g3v0658320, Lj5g3v0658330, Lj5g3v0659390, Lj5g3v0659610, Lj5g3v0659620, Lj5g3v0659870, Lj5g3v0659900, Lj5g3v0670110, Lj5g3v0670120, Lj5g3v0670490, Lj5g3v0670530,
Lj5g3v0670690, Lj5g3v0681050, Lj5g3v0681170, Lj5g3v0681180, Lj5g3v0681260, Lj5g3v0691270, Lj5g3v0706470, Lj5g3v0706530, Lj5g3v0706640, Lj5g3v0706670, Lj5g3v0708760, Lj5g3v0710960, Lj5g3v0712250, Lj5g3v0712320, Lj5g3v0746920, Lj5g3v0746930, Lj5g3v0747200, Lj5g3v0767270, Lj5g3v0780680, Lj5g3v0780690, Lj5g3v0802990, Lj5g3v0804090, Lj5g3v0817360, Lj5g3v0817380, Lj5g3v0817400,
Lj5g3v0817520, Lj5g3v0817650, Lj5g3v0838850, Lj5g3v0841050, Lj5g3v0841060, Lj5g3v0841100, Lj5g3v0841190, Lj5g3v0841210, Lj5g3v0841220, Lj5g3v0841250, Lj5g3v0841320, Lj5g3v0841370, Lj5g3v0844480, Lj5g3v0868230, Lj5g3v0868240, Lj5g3v0868260, Lj5g3v0875350, Lj5g3v0875370, Lj5g3v0875390, Lj5g3v0875400, Lj5g3v0875780, Lj5g3v0876160, Lj5g3v0878240, Lj5g3v0878290, Lj5g3v0890580,
Lj5g3v0890590, Lj5g3v0890620, Lj5g3v0900880, Lj5g3v0900920, Lj5g3v0920950, Lj5g3v0921080, Lj5g3v0931550, Lj5g3v0941890, Lj5g3v0962330, Lj5g3v0962360, Lj5g3v0962440, Lj5g3v0962550, Lj5g3v0962680, Lj5g3v0962740, Lj5g3v0963060, Lj5g3v0963070, Lj5g3v0963140, Lj5g3v0963180, Lj5g3v0975280, Lj5g3v0975490, Lj5g3v0975580, Lj5g3v0975610, Lj5g3v0975620, Lj5g3v0975660, Lj5g3v0998900,
Lj5g3v1003110, Lj5g3v1003370, Lj5g3v1003400, Lj5g3v1003410, Lj5g3v1003420, Lj5g3v1003550, Lj5g3v1003970, Lj5g3v1003980, Lj5g3v1004070, Lj5g3v1004080, Lj5g3v1004100, Lj5g3v1004280, Lj5g3v1004290, Lj5g3v1004350, Lj5g3v1004400, Lj5g3v1014750, Lj5g3v1014870, Lj5g3v1014950, Lj5g3v1014970, Lj5g3v1015080, Lj5g3v1015110, Lj5g3v1015240, Lj5g3v1015270, Lj5g3v1015440, Lj5g3v1015480,
Lj5g3v1015500, Lj5g3v1015580, Lj5g3v1015790, Lj5g3v1015800, Lj5g3v1017010, Lj5g3v1047150, Lj5g3v1062390, Lj5g3v1062400, Lj5g3v1062430, Lj5g3v1062520, Lj5g3v1073630, Lj5g3v1073710, Lj5g3v1073830, Lj5g3v1073850, Lj5g3v1094990, Lj5g3v1097030, Lj5g3v1097060, Lj5g3v1097080, Lj5g3v1117120, Lj5g3v1117190, Lj5g3v1117270, Lj5g3v1117310, Lj5g3v1118430, Lj5g3v1131790, Lj5g3v1131800,
Lj5g3v1131870, Lj5g3v1131880, Lj5g3v1131970, Lj5g3v1131980, Lj5g3v1145150, Lj5g3v1170980, Lj5g3v1174390, Lj5g3v1176690, Lj5g3v1176760, Lj5g3v1176780, Lj5g3v1176900, Lj5g3v1177030, Lj5g3v1187050, Lj5g3v1202290, Lj5g3v1204370, Lj5g3v1206600, Lj5g3v1207880, Lj5g3v1208030, Lj5g3v1208100, Lj5g3v1208140, Lj5g3v1208390, Lj5g3v1224660, Lj5g3v1302280, Lj5g3v1314560, Lj5g3v1314600,
Lj5g3v1314620, Lj5g3v1314630, Lj5g3v1341910, Lj5g3v1351990, Lj5g3v1355040, Lj5g3v1359450, Lj5g3v1381580, Lj5g3v1401630, Lj5g3v1402640, Lj5g3v1412930, Lj5g3v1412970, Lj5g3v1415300, Lj5g3v1426530, Lj5g3v1427670, Lj5g3v1427690, Lj5g3v1427700, Lj5g3v1452340, Lj5g3v1497860, Lj5g3v1497930, Lj5g3v1497940, Lj5g3v1497950, Lj5g3v1497960, Lj5g3v1498030, Lj5g3v1498060, Lj5g3v1498070,
Lj5g3v1498180, Lj5g3v1500420, Lj5g3v1513570, Lj5g3v1516740, Lj5g3v1533310, Lj5g3v1533320, Lj5g3v1533410, Lj5g3v1533510, Lj5g3v1548840, Lj5g3v1548850, Lj5g3v1575180, Lj5g3v1585210, Lj5g3v1596260, Lj5g3v1600780, Lj5g3v1602050, Lj5g3v1602450, Lj5g3v1604500, Lj5g3v1605690, Lj5g3v1626860, Lj5g3v1631050, Lj5g3v1693610, Lj5g3v1696730, Lj5g3v1696840, Lj5g3v1697450, Lj5g3v1697500,
Lj5g3v1697520, Lj5g3v1697530, Lj5g3v1697570, Lj5g3v1697840, Lj5g3v1698960, Lj5g3v1699040, Lj5g3v1699340, Lj5g3v1700480, Lj5g3v1722660, Lj5g3v1727060, Lj5g3v1769400, Lj5g3v1772510, Lj5g3v1774580, Lj5g3v1793530, Lj5g3v1796820, Lj5g3v1796890, Lj5g3v1808060, Lj5g3v1811100, Lj5g3v1814930, Lj5g3v1853250, Lj5g3v1864530, Lj5g3v1865710, Lj5g3v1866750, Lj5g3v1872980, Lj5g3v1875220,
Lj5g3v1888370, Lj5g3v1903690, Lj5g3v1913730, Lj5g3v1913740, Lj5g3v1913750, Lj5g3v1913950, Lj5g3v1913990, Lj5g3v1914030, Lj5g3v1914050, Lj5g3v1927340, Lj5g3v1950860, Lj5g3v1950920, Lj5g3v1950930, Lj5g3v1950940, Lj5g3v1950950, Lj5g3v1953040, Lj5g3v1976460, Lj5g3v1999070, Lj5g3v1999080, Lj5g3v2011390, Lj5g3v2012420, Lj5g3v2013430, Lj5g3v2013710, Lj5g3v2013820, Lj5g3v2013890,
Lj5g3v2013900, Lj5g3v2029430, Lj5g3v2029440, Lj5g3v2029470, Lj5g3v2029530, Lj5g3v2045030, Lj5g3v2045080, Lj5g3v2045090, Lj5g3v2045240, Lj5g3v2045280, Lj5g3v2045600, Lj5g3v2045630, Lj5g3v2045640, Lj5g3v2045700, Lj5g3v2045850, Lj5g3v2045980, Lj5g3v2057440, Lj5g3v2058570, Lj5g3v2060990, Lj5g3v2088330, Lj5g3v2099580, Lj5g3v2099630, Lj5g3v2099660, Lj5g3v2099690, Lj5g3v2099700,
Lj5g3v2099710, Lj5g3v2099720, Lj5g3v2099730, Lj5g3v2099750, Lj5g3v2111940, Lj5g3v2111950, Lj5g3v2112330, Lj5g3v2113580, Lj5g3v2133720, Lj5g3v2146940, Lj5g3v2151520, Lj5g3v2154990, Lj5g3v2166030, Lj5g3v2169550, Lj5g3v2179890, Lj5g3v2179900, Lj5g3v2179910, Lj5g3v2179920, Lj5g3v2179950, Lj5g3v2179980, Lj5g3v2182420, Lj5g3v2182560, Lj5g3v2182570, Lj5g3v2182580, Lj5g3v2183650,
Lj5g3v2183810, Lj5g3v2216090, Lj5g3v2218230, Lj5g3v2237550, Lj5g3v2237560, Lj5g3v2240890, Lj5g3v2241140, Lj5g3v2241260, Lj5g3v2258380, Lj5g3v2258540, Lj5g3v2259720, Lj5g3v2260750, Lj5g3v2264040, Lj5g3v2288540, Lj5g3v2288560, Lj5g3v2288680, Lj5g3v2288950, Lj5g3v2297860, Lj5g3v2297870, Lj5g3v2299260, Lj5g3v2302690, Lj6g3v0000060, Lj6g3v0014530, Lj6g3v0014540, Lj6g3v0040350,
Lj6g3v0057790, Lj6g3v0057840, Lj6g3v0057890, Lj6g3v0057930, Lj6g3v0061030, Lj6g3v0085430, Lj6g3v0086460, Lj6g3v0096470, Lj6g3v0156050, Lj6g3v0156060, Lj6g3v0180310, Lj6g3v0184210, Lj6g3v0184240, Lj6g3v0184250, Lj6g3v0217040, Lj6g3v0217060, Lj6g3v0217170, Lj6g3v0227340, Lj6g3v0227430, Lj6g3v0227460, Lj6g3v0227560, Lj6g3v0290860, Lj6g3v0291920, Lj6g3v0315100, Lj6g3v0315140,
Lj6g3v0315180, Lj6g3v0353770, Lj6g3v0367990, Lj6g3v0388020, Lj6g3v0390110, Lj6g3v0393230, Lj6g3v0405290, Lj6g3v0413690, Lj6g3v0433900, Lj6g3v0437190, Lj6g3v0462260, Lj6g3v0462270, Lj6g3v0462280, Lj6g3v0463410, Lj6g3v0466620.2, Lj6g3v0469650, Lj6g3v0469660, Lj6g3v0484060, Lj6g3v0486210, Lj6g3v0508400, Lj6g3v0521560, Lj6g3v0521680, Lj6g3v0521690, Lj6g3v0521760, Lj6g3v0527270,
Lj6g3v0528460, Lj6g3v0540620, Lj6g3v0574850, Lj6g3v0574860, Lj6g3v0574990, Lj6g3v0575000, Lj6g3v0575010, Lj6g3v0585280, Lj6g3v0607080, Lj6g3v0607180, Lj6g3v0607200, Lj6g3v0607210, Lj6g3v0607220, Lj6g3v0607230, Lj6g3v0609860, Lj6g3v0647490, Lj6g3v0647500, Lj6g3v0647530, Lj6g3v0673180, Lj6g3v0716600, Lj6g3v0716610, Lj6g3v0727850, Lj6g3v0727890, Lj6g3v0727910, Lj6g3v0728950,
Lj6g3v0753110, Lj6g3v0753230, Lj6g3v0753240, Lj6g3v0756850, Lj6g3v0757860, Lj6g3v0760230, Lj6g3v0762470, Lj6g3v0776020, Lj6g3v0776060, Lj6g3v0776130, Lj6g3v0777250, Lj6g3v0777430, Lj6g3v0778630, Lj6g3v0778660, Lj6g3v0792110, Lj6g3v0802130, Lj6g3v0802250, Lj6g3v0815590, Lj6g3v0815600, Lj6g3v0815740, Lj6g3v0815800, Lj6g3v0815830, Lj6g3v0819070, Lj6g3v0819080, Lj6g3v0819120,
Lj6g3v0857780, Lj6g3v0857810, Lj6g3v0857930, Lj6g3v0857940, Lj6g3v0859000, Lj6g3v0869180, Lj6g3v0870190, Lj6g3v0870200, Lj6g3v0896440, Lj6g3v0896570, Lj6g3v0897590, Lj6g3v0898670, Lj6g3v0920140, Lj6g3v0920280, Lj6g3v0920370, Lj6g3v0920380, Lj6g3v0920460, Lj6g3v0920910, Lj6g3v0920920, Lj6g3v0922040, Lj6g3v0925810, Lj6g3v0927020, Lj6g3v0927030, Lj6g3v0927120, Lj6g3v0927620,
Lj6g3v0927680, Lj6g3v0928860, Lj6g3v0936930, Lj6g3v0936940, Lj6g3v0938110, Lj6g3v0938270, Lj6g3v0961540, Lj6g3v0961570, Lj6g3v1008120, Lj6g3v1008140, Lj6g3v1008160, Lj6g3v1018370, Lj6g3v1048900, Lj6g3v1049040, Lj6g3v1050160, Lj6g3v1050170, Lj6g3v1052410, Lj6g3v1052430, Lj6g3v1052440, Lj6g3v1053490, Lj6g3v1065730, Lj6g3v1065840, Lj6g3v1065870, Lj6g3v1065890, Lj6g3v1065910,
Lj6g3v1066000, Lj6g3v1066010, Lj6g3v1067110, Lj6g3v1077140, Lj6g3v1077310.2, Lj6g3v1077340, Lj6g3v1077350, Lj6g3v1077620, Lj6g3v1077980, Lj6g3v1078000, Lj6g3v1078110, Lj6g3v1078150, Lj6g3v1078160, Lj6g3v1078170, Lj6g3v1078570, Lj6g3v1088830, Lj6g3v1089020, Lj6g3v1090150, Lj6g3v1092220, Lj6g3v1093250, Lj6g3v1093290, Lj6g3v1093420, Lj6g3v1093540, Lj6g3v1093600, Lj6g3v1104910,
Lj6g3v1104940, Lj6g3v1104990, Lj6g3v1116220, Lj6g3v1138480, Lj6g3v1138620, Lj6g3v1139650, Lj6g3v1162880, Lj6g3v1162930, Lj6g3v1175120, Lj6g3v1177210, Lj6g3v1177320, Lj6g3v1211500, Lj6g3v1211960, Lj6g3v1214010, Lj6g3v1239570, Lj6g3v1249620, Lj6g3v1249670, Lj6g3v1302950, Lj6g3v1318340, Lj6g3v1333160, Lj6g3v1333190, Lj6g3v1334260, Lj6g3v1355440, Lj6g3v1356460, Lj6g3v1372070,
Lj6g3v1372090, Lj6g3v1382150, Lj6g3v1382200, Lj6g3v1382210, Lj6g3v1382410, Lj6g3v1418050, Lj6g3v1421120, Lj6g3v1422200, Lj6g3v1443340, Lj6g3v1443350, Lj6g3v1443360, Lj6g3v1443470, Lj6g3v1448670, Lj6g3v1463950, Lj6g3v1468240, Lj6g3v1468260, Lj6g3v1513780, Lj6g3v1513840, Lj6g3v1549230, Lj6g3v1559330, Lj6g3v1559340, Lj6g3v1561410, Lj6g3v1573470, Lj6g3v1585630, Lj6g3v1618260,
Lj6g3v1618280, Lj6g3v1629470, Lj6g3v1653350, Lj6g3v1690540, Lj6g3v1691320, Lj6g3v1691350, Lj6g3v1692380, Lj6g3v1692530, Lj6g3v1693370, Lj6g3v1693530, Lj6g3v1693540, Lj6g3v1693560, Lj6g3v1693570, Lj6g3v1693740, Lj6g3v1693920, Lj6g3v1705080, Lj6g3v1707240, Lj6g3v1753300, Lj6g3v1765590, Lj6g3v1776640, Lj6g3v1790930, Lj6g3v1812050, Lj6g3v1812070, Lj6g3v1812180, Lj6g3v1879980,
Lj6g3v1880000, Lj6g3v1880030, Lj6g3v1880040, Lj6g3v1880320, Lj6g3v1887890, Lj6g3v1887940, Lj6g3v1898140, Lj6g3v1898160, Lj6g3v1898170, Lj6g3v1898190, Lj6g3v1900250, Lj6g3v1915620, Lj6g3v1915630, Lj6g3v1915640, Lj6g3v1915650, Lj6g3v1916010, Lj6g3v1918220, Lj6g3v1930400, Lj6g3v1931460, Lj6g3v1931480, Lj6g3v1931780, Lj6g3v1946460, Lj6g3v1965300, Lj6g3v1966340, Lj6g3v1966420,
Lj6g3v1966430, Lj6g3v1966870, Lj6g3v1984560, Lj6g3v1995700, Lj6g3v1995810, Lj6g3v1996010, Lj6g3v2006430, Lj6g3v2006990, Lj6g3v2017350, Lj6g3v2017370, Lj6g3v2017380, Lj6g3v2017570, Lj6g3v2043010, Lj6g3v2043190, Lj6g3v2043280, Lj6g3v2044490, Lj6g3v2056800, Lj6g3v2079230, Lj6g3v2079260, Lj6g3v2116880, Lj6g3v2172040, Lj6g3v2192130, Lj6g3v2192280, Lj6g3v2193500, Lj6g3v2206900,
Lj6g3v2206920, Lj6g3v2206940, Lj6g3v2218250, Lj6g3v2218320, Lj6g3v2218780, Lj6g3v2245590, Lj6g3v2255720, Lj6g3v2274370, Lj6g3v2274650, Lj6g3v2274950, Lj6g3v2274990, Lj6g3v2275160, Lj6g3v2275170, Ljchlorog3v0010700, Ljmitog3v0000230, Ljmitog3v0000400
